Pathway: Carotenoid biosynthesis - Pontibacter korlensis
KEGG pathway pko00906
Organism: Pontibacter korlensis (Prokaryotes > Bacteria > Bacteroidota > Pontibacter)
Projected from a reference pathway through KEGG orthologs, so not all of it need apply to this organism.
Class: Metabolism > Metabolism of terpenoids and polyketides

[Lycopene biosynthesis, geranylgeranyl-PP => lycopene (module M00097, complete in this genome)]
1. Geranylgeranyl diphosphate => Prephytoene diphosphate. 2 Geranylgeranyl diphosphate <=> Diphosphate + Prephytoene diphosphate (R02065, EC 2.5.1.32). Catalysed by 15-cis-phytoene synthase: PKOR_22140.
2. Prephytoene diphosphate => 15-cis-Phytoene. Prephytoene diphosphate <=> Diphosphate + 15-cis-Phytoene (R04218, EC 2.5.1.32). Catalysed by 15-cis-phytoene synthase: PKOR_22140.
3. 15-cis-Phytoene => 15,9'-dicis-Phytofluene. Reaction R09653. No gene is listed for this step.
4. 15,9'-dicis-Phytofluene => 9,15,9'-tricis-zeta-Carotene. Reaction R09654. No gene is listed for this step.
5. 9,15,9'-tricis-zeta-Carotene => 9,9'-dicis-zeta-Carotene. Reaction R09655. No gene is listed for this step.
6. 9,9'-dicis-zeta-Carotene => 7,9,9'-tricis-Neurosporene. Reaction R09656. No gene is listed for this step.
7. 7,9,9'-tricis-Neurosporene => 7,9,7',9'-tetracis-Lycopene. Reaction R09658. No gene is listed for this step.
8. 7,9,7',9'-tetracis-Lycopene => Lycopene. Reaction R07512. No gene is listed for this step.
9. From the product of step 2: 15-cis-Phytoene => all-trans-Phytofluene. 15-cis-Phytoene + Acceptor <=> all-trans-Phytofluene + Reduced acceptor (R09692, EC 1.3.99.28, 1.3.99.29, 1.3.99.31). Catalysed by phytoene desaturase: PKOR_22145.
10. all-trans-Phytofluene => all-trans-zeta-Carotene. all-trans-Phytofluene + Acceptor <=> all-trans-zeta-Carotene + Reduced acceptor (R04787, EC 1.3.99.28, 1.3.99.29, 1.3.99.31). Catalysed by phytoene desaturase: PKOR_22145.
11. all-trans-zeta-Carotene => all-trans-Neurosporene. all-trans-zeta-Carotene + Reduced acceptor + Oxygen <=> all-trans-Neurosporene + 2 H2O + Acceptor (R04798, EC 1.3.99.26, 1.3.99.28, 1.3.99.31). Catalysed by phytoene desaturase: PKOR_22145.
12. all-trans-Neurosporene => Lycopene. all-trans-Neurosporene + Reduced acceptor + Oxygen <=> Lycopene + Acceptor + 2 H2O (R04800, EC 1.3.99.26, 1.3.99.31). Catalysed by phytoene desaturase: PKOR_22145.

[Astaxanthin biosynthesis, beta-carotene => astaxanthin (module M01044, complete in this genome)]
1. beta-Carotene => Echinenone. beta-Carotene + 2 Reduced acceptor + 2 Oxygen <=> Echinenone + 2 Acceptor + 3 H2O (R05345, EC 1.14.99.63). Catalysed by beta-carotene/zeaxanthin 4-ketolase: PKOR_22120.
2. Echinenone => Canthaxanthin. Echinenone + 2 Reduced acceptor + 2 Oxygen <=> Canthaxanthin + 2 Acceptor + 3 H2O (R07563, EC 1.14.99.63). Catalysed by beta-carotene/zeaxanthin 4-ketolase: PKOR_22120.
3. Canthaxanthin => Phoenicoxanthin. Canthaxanthin + 2 Reduced ferredoxin + H+ + Oxygen <=> Phoenicoxanthin + 2 Oxidized ferredoxin + H2O (R07568, EC 1.14.15.24). Catalysed by beta-carotene 3-hydroxylase: PKOR_22160.
4. Phoenicoxanthin => Astaxanthin. Phoenicoxanthin + 2 Reduced ferredoxin + H+ + Oxygen <=> Astaxanthin + 2 Oxidized ferredoxin + H2O (R07572, EC 1.14.15.24). Catalysed by beta-carotene 3-hydroxylase: PKOR_22160.

[Zeaxanthin biosynthesis, lycopene => beta-carotene => zeaxanthin (module M01045, partly present)]
1. Lycopene => gamma-Carotene. Reaction R05341. No gene is listed for this step.
2. gamma-Carotene => beta-Carotene. Reaction R03824. No gene is listed for this step.
3. beta-Carotene => beta-Cryptoxanthin. beta-Carotene + 2 Reduced ferredoxin + H+ + Oxygen <=> beta-Cryptoxanthin + 2 Oxidized ferredoxin + H2O (R07558, EC 1.14.15.24). Catalysed by beta-carotene 3-hydroxylase: PKOR_22160.
4. beta-Cryptoxanthin => Zeaxanthin. beta-Cryptoxanthin + 2 Reduced ferredoxin + H+ + Oxygen <=> Zeaxanthin + 2 Oxidized ferredoxin + H2O (R07559, EC 1.14.15.24). Catalysed by beta-carotene 3-hydroxylase: PKOR_22160.

[Further reactions]
4,4'-Diaponeurosporen-4-al => 4,4'-Diaponeurosporenic acid. 4,4'-Diaponeurosporen-4-al + Reduced acceptor + Oxygen <=> 4,4'-Diaponeurosporenic acid + Acceptor + H2O (R09728, EC 1.2.99.-). Catalysed by diapolycopene oxygenase: PKOR_06065.
alpha-Carotene => Zeinoxanthin. alpha-Carotene + 2 Reduced ferredoxin + H+ + Oxygen <=> Zeinoxanthin + 2 Oxidized ferredoxin + H2O (R07530, EC 1.14.15.24). Catalysed by beta-carotene 3-hydroxylase: PKOR_22160.
Prephytoene diphosphate => 15-cis-Phytoene. Prephytoene diphosphate <=> all-trans-Phytoene + Diphosphate (R07270, EC 2.5.1.32). Catalysed by 15-cis-phytoene synthase: PKOR_22140.
4,4'-Diaponeurosporene => 4,4'-Diaponeurosporenic acid. 4,4'-Diaponeurosporene + 3 Reduced acceptor + 3 Oxygen <=> 4,4'-Diaponeurosporenic acid + 3 Acceptor + 4 H2O (R07654). Catalysed by diapolycopene oxygenase: PKOR_06065.
4,4'-Diapolycopene => 4,4'-Diapolycopenedial. 4,4'-Diapolycopene + 4 Reduced acceptor + 4 Oxygen <=> 4,4'-Diapolycopenedial + 4 Acceptor + 6 H2O (R09671, EC 1.14.99.44). Catalysed by diapolycopene oxygenase: PKOR_06065.
(3R,2'S)-Myxol 2'-alpha-L-fucoside => (3S,2'S)-4-Ketomyxol 2'-alpha-L-fucoside. (3R,2'S)-Myxol 2'-alpha-L-fucoside + 2 Reduced acceptor + 2 Oxygen <=> (3S,2'S)-4-Ketomyxol 2'-alpha-L-fucoside + 2 Acceptor + 3 H2O (R07557, EC 1.14.99.64). Catalysed by beta-carotene/zeaxanthin 4-ketolase: PKOR_22120.
alpha-Cryptoxanthin => Lutein. alpha-Cryptoxanthin + 2 Reduced ferredoxin + H+ + Oxygen <=> Lutein + 2 Oxidized ferredoxin + H2O (R07851, EC 1.14.15.24). Catalysed by beta-carotene 3-hydroxylase: PKOR_22160.
Echinenone => 3'-Hydroxyechinenone. Echinenone + 2 Reduced ferredoxin + H+ + Oxygen <=> 3'-Hydroxyechinenone + 2 Oxidized ferredoxin + H2O (R07561, EC 1.14.15.24). Catalysed by beta-carotene 3-hydroxylase: PKOR_22160.
3'-Hydroxyechinenone => Phoenicoxanthin. 3'-Hydroxyechinenone + 2 Reduced acceptor + 2 Oxygen <=> Phoenicoxanthin + 2 Acceptor + 3 H2O (R07566, EC 1.14.99.64). Catalysed by beta-carotene/zeaxanthin 4-ketolase: PKOR_22120.
3'-Hydroxyechinenone => Adonixanthin. 3'-Hydroxyechinenone + 2 Reduced ferredoxin + H+ + Oxygen <=> Adonixanthin + 2 Oxidized ferredoxin + H2O (R07569, EC 1.14.15.24). Catalysed by beta-carotene 3-hydroxylase: PKOR_22160.
Adonixanthin => Astaxanthin. Adonixanthin + 2 Reduced acceptor + 2 Oxygen <=> Astaxanthin + 2 Acceptor + 3 H2O (R07573, EC 1.14.99.64). Catalysed by beta-carotene/zeaxanthin 4-ketolase: PKOR_22120.
Echinenone => 3-Hydroxyechinenone. Echinenone + 2 Reduced ferredoxin + H+ + Oxygen <=> 3-Hydroxyechinenone + 2 Oxidized ferredoxin + H2O (R07562, EC 1.14.15.24). Catalysed by beta-carotene 3-hydroxylase: PKOR_22160.
3-Hydroxyechinenone => Phoenicoxanthin. 3-Hydroxyechinenone + 2 Reduced acceptor + 2 Oxygen <=> Phoenicoxanthin + 2 Acceptor + 3 H2O (R07567, EC 1.14.99.63). Catalysed by beta-carotene/zeaxanthin 4-ketolase: PKOR_22120.
3-Hydroxyechinenone => Adonixanthin. 3-Hydroxyechinenone + 2 Reduced ferredoxin + H+ + Oxygen <=> Adonixanthin + 2 Oxidized ferredoxin + H2O (R07570, EC 1.14.15.24). Catalysed by beta-carotene 3-hydroxylase: PKOR_22160.
Zeaxanthin => Adonixanthin. Zeaxanthin + 2 Reduced acceptor + 2 Oxygen <=> Adonixanthin + 2 Acceptor + 3 H2O (R07571, EC 1.14.99.64). Catalysed by beta-carotene/zeaxanthin 4-ketolase: PKOR_22120.
beta-Cryptoxanthin => 3'-Hydroxyechinenone. beta-Cryptoxanthin + 2 Reduced acceptor + 2 Oxygen <=> 3'-Hydroxyechinenone + 2 Acceptor + 3 H2O (R07564, EC 1.14.99.63). Catalysed by beta-carotene/zeaxanthin 4-ketolase: PKOR_22120.
beta-Cryptoxanthin => 3-Hydroxyechinenone. beta-Cryptoxanthin + 2 Reduced acceptor + 2 Oxygen <=> 3-Hydroxyechinenone + 2 Acceptor + 3 H2O (R07565, EC 1.14.99.64). Catalysed by beta-carotene/zeaxanthin 4-ketolase: PKOR_22120.

[Modules complete in this genome]
Lycopene biosynthesis, geranylgeranyl-PP => lycopene (M00097)
Astaxanthin biosynthesis, beta-carotene => astaxanthin (M01044)
